Organism: Mus musculus (translated from human by orthology)

Regulation collected from pathway and interaction resources:
1. Adrm1 (Proteasomal ubiquitin receptor ADRM1) activates [this gene product] [BioGRID, HINT, HPRD, IntAct, Lit-BM-17, SPIKE, Wang; PMID 20471946, 35451368, 16501559, 16906146, 16990800, 17139257, 18922472, 19490896, 19615732, 24752541, 25702870, 28442575, 28598414, 30217970, 32857986, 33961781, 21516116, 25416956, 31515488, 26186194, 16713569]
2. Adrm1b activates [this gene product] [BioGRID, HINT, HPRD, IntAct, Lit-BM-17, SPIKE, Wang; PMID 20471946, 35451368, 16501559, 16906146, 16990800, 17139257, 18922472, 19490896, 19615732, 24752541, 25702870, 28442575, 28598414, 30217970, 32857986, 33961781, 21516116, 25416956, 31515488, 26186194, 16713569]
3. Signalling regulators without a cited paper, each inhibits [this gene product]: Snca [Wang]
4. Binding partners, no direction known: Actr8 [HINT, IntAct; PMID 18922472, 33961781]; Haus7 [HPRD, Lit-BM-17; PMID 11163772]; Ino80e [HINT, IntAct; PMID 18922472, 19615732, 21303910, 33961781]; Nfrkb [BioGRID, HINT, HuRI, IntAct, Lit-BM-17; PMID 32351584, 18922472, 19615732, 25702870, 25702872, 33961781, 25416956, 25194926, 26186194]; Psma1 [HINT, Wang; PMID 18922472, 19490896, 35271311]; Psma2 [HINT, Wang; PMID 18922472, 19490896, 35271311]; Psma3 [HINT, Wang; PMID 18922472, 19490896, 35271311]; Psma4 [HINT, Wang; PMID 18922472, 19490896, 35271311]; Psma5 [HINT, Wang; PMID 18922472, 19490896, 35271311]; Psma7 [HINT, Wang; PMID 18922472, 19490896]; Psmb1 [HINT, Wang; PMID 18922472, 19490896, 35271311]; Psmb2 [HINT, Wang; PMID 18922472, 19490896, 35271311]; Psmb3 [HINT, Wang; PMID 18922472, 19490896, 19615732, 35271311]; Psmb4 [HINT, Wang; PMID 18922472, 19490896, 35271311]; Psmb5 [HINT, Wang; PMID 18922472, 19615732, 35271311]; Psmb6 [HINT, Wang; PMID 18922472, 19615732, 35271311]; Psmb7 [HINT, Wang; PMID 18922472, 19490896, 35271311]; Psmc1 [HINT, Wang; PMID 18922472, 19490896, 19615732, 26496610, 33961781]; Psmc2 [HINT, Wang; PMID 18922472, 19490896, 19615732, 33961781, 35271311]; Psmc3 [HINT, Wang; PMID 18922472, 19490896, 19615732, 33961781, 35271311]; Psmc4 [HINT, Wang; PMID 18922472, 19490896, 19615732, 33961781, 35271311]; Psmc5 [HINT, Wang; PMID 18922472, 19490896, 19615732, 33961781, 35271311]; Psmc6 [HINT, Wang; PMID 18922472, 19490896, 19615732, 33961781, 35271311]; Psmd1 [HINT, Wang; PMID 18922472, 19615732, 33961781, 35271311]; Psmd10 [HINT, Wang; PMID 19490896, 19615732, 33961781, 35271311]; Psmd11 [HINT, Wang; PMID 18922472, 19490896, 19615732, 33961781, 35271311]; Psmd12 [HINT, Wang; PMID 18922472, 19490896, 19615732, 33961781, 35271311]; Psmd13 [HINT, Wang; PMID 18922472, 19490896, 33961781, 35271311]; Psmd14 [HINT, Wang; PMID 18922472, 19490896, 19615732, 26496610, 33961781]; Psmd2 [HINT, IntAct, SPIKE, Wang; PMID 16990800, 18922472, 19490896, 19615732, 33961781, 35271311]
5. Binding partners, no direction known: Psmd3 [HINT, Wang; PMID 18922472, 19490896, 19615732, 33961781, 35271311]; Psmd4 [HINT, IntAct, SPIKE, Wang; PMID 17139257, 18922472, 19490896, 19615732, 33961781, 35271311]; Psmd6 [HINT, Wang; PMID 18922472, 19490896, 19615732, 33961781, 35271311]; Psmd7 [HINT, Wang; PMID 18922472, 19490896, 19615732, 33961781, 35271311]; Psmd8 [HINT, HPRD, Lit-BM-17, SPIKE, Wang; PMID 11163772, 18922472, 19490896, 19615732, 33961781, 26186194, 16189514]; Sem1 [HINT, Wang; PMID 24811749, 35271311]; Tfpt [HINT, IntAct; PMID 18922472, 19615732, 33961781]; Ube3a [HINT, Wang; PMID 24743594, 33961781]; [this gene product] [BioGRID, HINT, Lit-BM-17, NetPath; PMID 21953935, 21851340, 21995438, 24752541, 25702870, 25702872, 28292943, 18922472, 17052192]

Target: Uchl5
Identifier: Q9WUP7
Protein name: Ubiquitin carboxyl-terminal hydrolase isozyme L5